Organism: Rhodovarius crocodyli. Proteins placed by automatic annotation (unreviewed entries).

Member: UDP-N-acetylglucosamine diphosphorylase (EC 2.7.7.23); glucosamine-1-phosphate N-acetyltransferase (EC 2.3.1.157). Genes: glmU (EOD42_02325, A0A437MMU3)
  N-acetyl-alpha-D-glucosamine 1-phosphate + UTP + H(+) = UDP-N-acetyl-alpha-D-glucosamine + diphosphate [RHEA:13509]
  alpha-D-glucosamine 1-phosphate + acetyl-CoA = N-acetyl-alpha-D-glucosamine 1-phosphate + CoA + H(+) [RHEA:13725]
Member: UDP-3-O-(3-hydroxymyristoyl)glucosamine N-acyltransferase (EC 2.3.1.191). Genes: lpxD (EOD42_08520, A0A437MJK3)
  a UDP-3-O-[(3R)-3-hydroxyacyl]-alpha-D-glucosamine + a (3R)-hydroxyacyl-[ACP] = a UDP-2-N,3-O-bis[(3R)-3-hydroxyacyl]-alpha-D-glucosamine + holo-[ACP] + H(+) [RHEA:53836]
Member: lipid-A-disaccharide synthase (EC 2.4.1.182). Genes: lpxB (EOD42_08420, A0A437MJI5)
  a lipid X + a UDP-2-N,3-O-bis[(3R)-3-hydroxyacyl]-alpha-D-glucosamine = a lipid A disaccharide + UDP + H(+) [RHEA:67828]

Pathway: LPS lipid A biosynthesis (bacterial outer membrane biogenesis) in Rhodovarius crocodyli.
